Organism: Weeksella virosa DSM 16922. Proteins placed by automatic annotation (unreviewed entries).

Member: phosphatidylglycerol--prolipoprotein diacylglyceryl transferase (EC 2.5.1.145). Genes: lgt (Weevi_0707, F0P0D8)
  L-cysteinyl-[prolipoprotein] + a 1,2-diacyl-sn-glycero-3-phospho-(1'-sn-glycerol) = an S-1,2-diacyl-sn-glyceryl-L-cysteinyl-[prolipoprotein] + sn-glycerol 1-phosphate + H(+) [RHEA:56712]

Pathway: lipoprotein biosynthesis (diacylglyceryl transfer) (protein modification) in Weeksella virosa DSM 16922.
